XMP biosynthesis via salvage pathway in Martelella radicis

Class: Purine metabolism. Proteins placed by automatic annotation (unreviewed entries).

Sub-pathway: XMP from xanthine
Step 1 of 1: xanthine phosphoribosyltransferase (EC 2.4.2.22); hypoxanthine phosphoribosyltransferase (EC 2.4.2.8). Genes: gpt (GGR30_003835, A0A7W6KMB8)
  XMP + diphosphate = xanthine + 5-phospho-alpha-D-ribose 1-diphosphate [RHEA:10800]
  GMP + diphosphate = guanine + 5-phospho-alpha-D-ribose 1-diphosphate [RHEA:25424]
  IMP + diphosphate = hypoxanthine + 5-phospho-alpha-D-ribose 1-diphosphate [RHEA:17973]
